Pathway: ABC transporters - Streptomyces malaysiensis HNM0141
KEGG pathway ssoi02010
Organism: Streptomyces malaysiensis HNM0141 (Prokaryotes > Bacteria > Actinomycetota > Streptomyces)
Genes are placed on KEGG's reference pathway by orthology. The organism may not use every step.
Class: Environmental Information Processing > Membrane transport

The ATP-binding cassette (ABC) transporters form one of the largest known protein families, and are widespread in bacteria, archaea, and eukaryotes. They couple ATP hydrolysis to active transport of a wide variety of substrates such as ions, sugars, lipids, sterols, peptides, proteins, and drugs. The structure of a prokaryotic ABC transporter usually consists of three components; typically two integral membrane proteins each having six transmembrane segments, two peripheral proteins that bind and hydrolyze ATP, and a periplasmic (or lipoprotein) substrate-binding protein. Many of the genes for the three components form operons as in fact observed in many bacterial and archaeal genomes. On the other hand, in a typical eukaryotic ABC transporter, the membrane spanning protein and the ATP-binding protein are fused, forming a multi-domain protein with the membrane-spanning domain (MSD) and the nucleotide-binding domain (NBD).

Interactions and regulation (reference wiring, genes placed by orthology):
* Orthophosphate is linked to the complex of I1A49_25060 [pstB] + pstA + pstC (relation type not given).
* Orthophosphoric monoester is linked to the complex of phnC + phnE + I1A49_01845 [phnD] (relation type not given).
* Teichoic acid is linked to I1A49_35540 [tagH] (relation type not given).
* Alkanesulfonate is linked to the complex of I1A49_04205 [ssuB] group (I1A49_04205 [ssuB], I1A49_05440 [ssuB], I1A49_08460 [ssuB], I1A49_33690 [ssuB], I1A49_43450 [ssuB], I1A49_44065 [ssuB]) + I1A49_04200 [ssuC] group (I1A49_04200 [ssuC], I1A49_05435 [ssuC], I1A49_07955 [ssuC], I1A49_08465 [ssuC], I1A49_33685 [ssuC], I1A49_43445 [ssuC], I1A49_44075 [ssuC]) + I1A49_04195 [ssuA] group (I1A49_04195 [ssuA], I1A49_05445 [ssuA], I1A49_08470 [ssuA], I1A49_33695 [ssuA], I1A49_43455 [ssuA], I1A49_44070 [ssuA]) (relation type not given).
* Spermidine/Putrescine is linked to the complex of I1A49_03040 [potA]/I1A49_31705 [potA] + I1A49_31700 [potD] (relation type not given).
* Thiamine is linked to I1A49_31625 [thiQ] (relation type not given).
* Fe3+ is linked to the complex of I1A49_42835 [afuC]/I1A49_46040 [afuC] + I1A49_46050 [afuA] (relation type not given).
* Molybdate is linked to the complex of I1A49_24065 [modC] + modB + modA (relation type not given).
* L-Glutamate is linked to the complex of I1A49_32215 [gluA]/I1A49_34145 [gluA] + I1A49_32200 [gluD] (relation type not given).
* Betaine/Choline/L-Proline is linked to the complex of I1A49_10630 [proV]/I1A49_20415 [proV] + I1A49_10625 [proW] (relation type not given).
* Betaine/Choline/L-Proline is linked to the complex of I1A49_19700 [opuA]/I1A49_21645 [opuA] + I1A49_19715 [opuC]/I1A49_21630 [opuC] (relation type not given).
* Galactose oligosaccharide/Cyclomaltodextrin/Maltodextrin is linked to the complex of I1A49_13885 [ganQ] + I1A49_13890 [ganP] (relation type not given).
* L-Valine/L-Leucine/L-Isoleucine is linked to I1A49_12815 [livK]/I1A49_20725 [livK] (relation type not given).
* Melibiose/Raffinose/Isomaltotriose is linked to the complex of I1A49_01820 [msmG] + I1A49_01815 [msmF] (relation type not given).
* Mannitol/D-Sorbitol is linked to I1A49_38825 [smoG] (relation type not given).
* Sucrose/Maltose/alpha,alpha-Trehalose is linked to I1A49_27035 [aglE] (relation type not given).
* Aldotetraouronic acid is linked to the complex of I1A49_08715 [lplC] + I1A49_08710 [lplA] (relation type not given).
* Oligopeptide is linked to I1A49_29020 [oppA] (relation type not given).
* N-Acetyl-D-glucosamine is linked to the complex of I1A49_33230 [ngcG] + I1A49_33225 [ngcF] + ngcE (relation type not given).
* Cellobiose is linked to I1A49_18160 [cebF] (relation type not given).
* Chitobiose is linked to I1A49_19000 [dasC] (relation type not given).
* Coelichelin/Fe-enterobactin is linked to the complex of I1A49_14390 [fagD]/I1A49_39075 [fagD] + I1A49_20965 [fepD]/I1A49_42945 [fepD] + I1A49_11825 [fepC]/I1A49_20975 [fepC]/I1A49_42955 [fepC] + I1A49_11830 [fepG] (relation type not given).
* Fe(III)hydroxamate is linked to I1A49_13035 [fhuC] (relation type not given).
* Adenosine/Inosine/Uridine is linked to I1A49_20125 [nupB] (relation type not given).
* Zinc cation is linked to I1A49_16030 [znuC] (relation type not given).
* D-Xylose is linked to the complex of I1A49_33245 [xylG]/I1A49_34630 [xylG] + I1A49_33250 [xylH]/I1A49_34635 [xylH] (relation type not given).
* AI-2/D-Ribose/D-Xylose is linked to the complex of I1A49_01150 [rbsA] group (I1A49_01150 [rbsA], I1A49_08620 [rbsA], I1A49_17705 [rbsA], I1A49_34810 [rbsA], I1A49_43240 [rbsA], I1A49_43730 [rbsA], I1A49_44160 [rbsA], I1A49_44660 [rbsA], I1A49_44940 [rbsA]) + I1A49_43735 [rbsC]/I1A49_44665 [rbsC]/I1A49_44945 [rbsC] + I1A49_10860 [rbsB] group (I1A49_10860 [rbsB], I1A49_17710 [rbsB], I1A49_34820 [rbsB], I1A49_44655 [rbsB], I1A49_44935 [rbsB]) (relation type not given).
* Cobalt ion is linked to cbiQ (relation type not given).
* Nickel is linked to cbiQ (relation type not given).
* D-Rhamnose is linked to rhaS (relation type not given).

Genes:
* I1A49_12815: branched-chain amino acid ABC transporter substrate-binding protein [K01999]
* I1A49_20725: ABC transporter substrate-binding protein [K01999]
* I1A49_10630: glycine betaine/L-proline ABC transporter ATP-binding protein [K02000; EC 7.6.2.9]
* I1A49_20415: glycine betaine/L-proline ABC transporter ATP-binding protein [K02000; EC 7.6.2.9]
* I1A49_10625: ABC transporter permease/substrate binding protein [K02001]
* cbiQ (I1A49_27625): cobalt/nickel transport system permease protein [K02008]
* I1A49_42835: ABC transporter ATP-binding protein [K02010; EC 7.2.2.7]
* I1A49_46040: ABC transporter ATP-binding protein [K02010; EC 7.2.2.7]
* I1A49_46050: extracellular solute-binding protein [K02012]
* I1A49_24065: ABC transporter ATP-binding protein [K02017; EC 7.3.2.5]
* modB (I1A49_24060): molybdate transport system permease protein [K02018]
* modA (I1A49_24055): molybdate transport system substrate-binding protein [K02020]
* I1A49_25060: phosphate ABC transporter ATP-binding protein [K02036; EC 7.3.2.1]
* pstC (I1A49_25070): phosphate transport system permease protein [K02037]
* pstA (I1A49_25065): phosphate transport system permease protein [K02038]
* phnC (I1A49_01850): phosphonate ABC transporter ATP-binding protein [K02041; EC 7.3.2.2]
* phnE (I1A49_01855): phosphonate transport system permease protein [K02042]
* phnE (I1A49_08030): phosphonate transport system permease protein [K02042]
* I1A49_01845: phosphate/phosphite/phosphonate ABC transporter substrate-binding protein [K02044]
* I1A49_31625: ABC transporter ATP-binding protein [K02062; EC 7.6.2.15]
* I1A49_19715: ABC transporter substrate-binding protein [K05845]
* I1A49_21630: ABC transporter substrate-binding protein [K05845]
* I1A49_19700: ABC transporter ATP-binding protein [K05847; EC 7.6.2.9]
* I1A49_21645: betaine/proline/choline family ABC transporter ATP-binding protein [K05847; EC 7.6.2.9]
* rbsD (I1A49_17720): D-ribose pyranase [K06726; EC 5.4.99.62]
* I1A49_35540: ABC transporter ATP-binding protein [K09693; EC 7.5.2.4]
* ftsE (I1A49_19200): cell division transport system ATP-binding protein [K09812]
* I1A49_16030: metal ABC transporter ATP-binding protein [K09817; EC 7.2.2.20]
* I1A49_32200: amino acid ABC transporter permease [K10007]
* I1A49_32215: amino acid ABC transporter ATP-binding protein [K10008; EC 7.4.2.1]
* I1A49_34145: amino acid ABC transporter ATP-binding protein [K10008; EC 7.4.2.1]
* I1A49_01815: sugar ABC transporter permease [K10118]
* I1A49_01820: carbohydrate ABC transporter permease [K10119]
* ngcE (I1A49_33220): N-acetylglucosamine transport system substrate-binding protein [K10200]
* I1A49_33225: sugar ABC transporter permease [K10201]
* I1A49_33230: carbohydrate ABC transporter permease [K10202]
* I1A49_38825: carbohydrate ABC transporter permease [K10229]
* I1A49_27035: carbohydrate ABC transporter substrate-binding protein [K10232]
* I1A49_18160: sugar ABC transporter permease [K10241]
* I1A49_10860: sugar ABC transporter substrate-binding protein [K10439]
* I1A49_17710: substrate-binding domain-containing protein [K10439]
* I1A49_34820: substrate-binding domain-containing protein [K10439]
* I1A49_44655: sugar ABC transporter substrate-binding protein [K10439]
* I1A49_44935: substrate-binding domain-containing protein [K10439]
* I1A49_43735: ABC transporter permease [K10440]
* I1A49_44665: ABC transporter permease [K10440]
* I1A49_44945: ABC transporter permease [K10440]
* I1A49_01150: sugar ABC transporter ATP-binding protein [K10441; EC 7.5.2.7]
* I1A49_08620: sugar ABC transporter ATP-binding protein [K10441; EC 7.5.2.7]
* I1A49_17705: sugar ABC transporter ATP-binding protein [K10441; EC 7.5.2.7]
* I1A49_34810: sugar ABC transporter ATP-binding protein [K10441; EC 7.5.2.7]
* I1A49_43240: sugar ABC transporter ATP-binding protein [K10441; EC 7.5.2.7]
* I1A49_43730: sugar ABC transporter ATP-binding protein [K10441; EC 7.5.2.7]
* I1A49_44160: sugar ABC transporter ATP-binding protein [K10441; EC 7.5.2.7]
* I1A49_44660: sugar ABC transporter ATP-binding protein [K10441; EC 7.5.2.7]
* I1A49_44940: sugar ABC transporter ATP-binding protein [K10441; EC 7.5.2.7]
* I1A49_33250: sugar ABC transporter permease [K10544]
* I1A49_34635: sugar ABC transporter permease [K10544]
* I1A49_33245: sugar ABC transporter ATP-binding protein [K10545; EC 7.5.2.10]
* I1A49_34630: sugar ABC transporter ATP-binding protein [K10545; EC 7.5.2.10]
* rhaS (I1A49_37245): rhamnose transport system substrate-binding protein [K10559]
* I1A49_13035: ABC transporter ATP-binding protein [K10829; EC 7.2.2.16]
* I1A49_31700: spermidine/putrescine ABC transporter substrate-binding protein [K11069]
* I1A49_03040: ABC transporter ATP-binding protein [K11072; EC 7.6.2.11]
* I1A49_31705: ABC transporter ATP-binding protein [K11072; EC 7.6.2.11]
* I1A49_04195: ABC transporter substrate-binding protein [K15553]
* I1A49_05445: aliphatic sulfonate ABC transporter substrate-binding protein [K15553]
* I1A49_08470: ABC transporter substrate-binding protein [K15553]
* I1A49_33695: aliphatic sulfonate ABC transporter substrate-binding protein [K15553]
* I1A49_43455: NrtA/SsuA/CpmA family ABC transporter substrate-binding protein [K15553]
* I1A49_44070: ABC transporter substrate-binding protein [K15553]
* I1A49_04200: ABC transporter permease [K15554]
* I1A49_05435: ABC transporter permease [K15554]
* I1A49_07955: ABC transporter permease [K15554]
* I1A49_08465: ABC transporter permease [K15554]
* I1A49_33685: ABC transporter permease [K15554]
* I1A49_43445: ABC transporter permease subunit [K15554]
* I1A49_44075: ABC transporter permease [K15554]
* I1A49_04205: ABC transporter ATP-binding protein [K15555; EC 7.6.2.14]
* I1A49_05440: ABC transporter ATP-binding protein [K15555; EC 7.6.2.14]
* I1A49_08460: ABC transporter ATP-binding protein [K15555; EC 7.6.2.14]
* I1A49_33690: ABC transporter ATP-binding protein [K15555; EC 7.6.2.14]
* I1A49_43450: ABC transporter ATP-binding protein [K15555; EC 7.6.2.14]
* I1A49_44065: ABC transporter ATP-binding protein [K15555; EC 7.6.2.14]
* I1A49_29020: ABC transporter substrate-binding protein [K15580]
* I1A49_13890: sugar ABC transporter permease [K15771]
* I1A49_13885: carbohydrate ABC transporter permease [K15772]
* cydD (I1A49_23125): ATP-binding cassette, subfamily C, bacterial CydCD [K16014]
* I1A49_08710: extracellular solute-binding protein [K17318]
* I1A49_08715: carbohydrate ABC transporter permease [K17320]
* I1A49_19000: carbohydrate ABC transporter permease [K17331]
* I1A49_25295: ABC transporter ATP-binding protein [K18888]
* I1A49_20965: iron ABC transporter permease [K23186]
* I1A49_42945: iron ABC transporter permease [K23186]
* I1A49_11830: iron chelate uptake ABC transporter family permease subunit [K23187]
* I1A49_11825: ABC transporter ATP-binding protein [K23188; EC 7.2.2.17, 7.2.2.-]
* I1A49_20975: ABC transporter ATP-binding protein [K23188; EC 7.2.2.17, 7.2.2.-]
* I1A49_42955: ABC transporter ATP-binding protein [K23188; EC 7.2.2.17, 7.2.2.-]
* I1A49_20125: ABC transporter permease [K23535]
* I1A49_14390: iron-siderophore ABC transporter substrate-binding protein [K25286]
* I1A49_39075: iron-siderophore ABC transporter substrate-binding protein [K25286]
